Organism: Oryza sativa Kitaake
Source: MapMan bin assignment (PLAZA 5.0)

T3-class gamma-glutamyl transpeptidase (3):
OsKitaake01g035400, OsKitaake01g035500, OsKitaake04g153400

MapMan bin: Protein homeostasis > proteolysis > threonine-type peptidase activities
Identifier: 19.4.4
Parent bin: Protein homeostasis > proteolysis
Child terms with annotated genes: Protein homeostasis > proteolysis > threonine-type peptidase activities > T3-class gamma-glutamyl transpeptidase (GGT) (3)
